Folate biosynthesis - Bradyrhizobium vignae
KEGG pathway bvz00790
Organism: Bradyrhizobium vignae (Prokaryotes > Bacteria > Alphaproteobacteria > Bradyrhizobium)
Derived from the reference map by orthology, which does not show that the pathway is active here.
Class: Metabolism > Metabolism of cofactors and vitamins

[Tetrahydrofolate biosynthesis, GTP => THF (module M00126, complete in this genome)]
1. GTP => Formamidopyrimidine nucleoside triphosphate. GTP + H2O <=> Formamidopyrimidine nucleoside triphosphate (R00428, EC 3.5.4.16). Catalysed by GTP cyclohydrolase IA: folE (BRAD3257_3584), folE (BRAD3257_5722).
2. Formamidopyrimidine nucleoside triphosphate => 2,5-Diaminopyrimidine nucleoside triphosphate. Formamidopyrimidine nucleoside triphosphate + H2O <=> 2,5-Diaminopyrimidine nucleoside triphosphate + Formate (R05046, EC 3.5.4.16). Catalysed by GTP cyclohydrolase IA: folE.
3. 2,5-Diaminopyrimidine nucleoside triphosphate <=> 2,5-Diamino-6-(5'-triphosphoryl-3',4'-trihydroxy-2'-oxopentyl)-amino-4-oxopyrimidine (R05048, EC 3.5.4.16). Catalysed by GTP cyclohydrolase IA: folE.
4. 2,5-Diamino-6-(5'-triphosphoryl-3',4'-trihydroxy-2'-oxopentyl)-amino-4-oxopyrimidine => 7,8-Dihydroneopterin 3'-triphosphate. 7,8-Dihydroneopterin 3'-triphosphate + H2O <=> 2,5-Diamino-6-(5'-triphosphoryl-3',4'-trihydroxy-2'-oxopentyl)-amino-4-oxopyrimidine (R04639, EC 3.5.4.16). Catalysed by GTP cyclohydrolase IA: folE.
5. 7,8-Dihydroneopterin 3'-triphosphate => Dihydroneopterin phosphate. Reaction R04638. No gene is listed for this step.
6. Dihydroneopterin phosphate => 7,8-Dihydroneopterin. Reaction R04621. No gene is listed for this step.
* Alternative to steps 5-6: 7,8-Dihydroneopterin 3'-triphosphate => 7,8-Dihydroneopterin. 7,8-Dihydroneopterin 3'-triphosphate + 3 H2O <=> 7,8-Dihydroneopterin + 3 Orthophosphate (R04620, EC 3.1.3.1). Catalysed by alkaline phosphatase D: BRAD3257_6415, BRAD3257_0304.
7. 7,8-Dihydroneopterin => 6-(Hydroxymethyl)-7,8-dihydropterin. 7,8-Dihydroneopterin <=> Glycolaldehyde + 6-(Hydroxymethyl)-7,8-dihydropterin (R03504, EC 4.1.2.25). Catalysed by 7,8-dihydroneopterin aldolase/epimerase/oxygenase: folB (BRAD3257_5650).
8. 6-(Hydroxymethyl)-7,8-dihydropterin => 6-Hydroxymethyl-7,8-dihydropterin diphosphate. ATP + 6-(Hydroxymethyl)-7,8-dihydropterin <=> AMP + 6-Hydroxymethyl-7,8-dihydropterin diphosphate (R03503, EC 2.7.6.3). Catalysed by 2-amino-4-hydroxy-6-hydroxymethyldihydropteridine diphosphokinase: folK (BRAD3257_5651).
9. From the product of step 7: 6-(Hydroxymethyl)-7,8-dihydropterin => Dihydropteroate. 6-(Hydroxymethyl)-7,8-dihydropterin + 4-Aminobenzoate <=> Dihydropteroate + H2O (R03066, EC 2.5.1.15). Catalysed by dihydropteroate synthase: sul (BRAD3257_5649).
10. From the product of step 8: 6-Hydroxymethyl-7,8-dihydropterin diphosphate => Dihydropteroate. 6-Hydroxymethyl-7,8-dihydropterin diphosphate + 4-Aminobenzoate <=> Diphosphate + Dihydropteroate (R03067, EC 2.5.1.15). Catalysed by dihydropteroate synthase: sul.
11. Dihydropteroate => Dihydrofolate. ATP + Dihydropteroate + L-Glutamate <=> ADP + Orthophosphate + Dihydrofolate (R02237, EC 6.3.2.12, 6.3.2.17). Catalysed by dihydrofolate synthase / folylpolyglutamate synthase: BRAD3257_0083.
12. Dihydrofolate <=> Tetrahydrofolate. Tetrahydrofolate + NAD+ <=> Dihydrofolate + NADH + H+ (R00936, EC 1.5.1.3). Catalysed by dihydrofolate reductase: dhfrIII (BRAD3257_2728). Alternatively: Tetrahydrofolate + NADP+ <=> Dihydrofolate + NADPH + H+ (R00939, EC 1.5.1.3). Catalysed by dihydrofolate reductase: dhfrIII.

[PreQ1 biosynthesis, GTP => 7-Aminomethyl-7-deazaguanine (module M00988, complete in this genome)]
1. GTP => Formamidopyrimidine nucleoside triphosphate. Reaction R00428 (folE), as in step 1 of module M00126.
2. Formamidopyrimidine nucleoside triphosphate => 2,5-Diaminopyrimidine nucleoside triphosphate. Reaction R05046 (folE), as in step 2 of module M00126.
3. 2,5-Diaminopyrimidine nucleoside triphosphate => 2,5-Diamino-6-(5'-triphosphoryl-3',4'-trihydroxy-2'-oxopentyl)-amino-4-oxopyrimidine. Reaction R05048 (folE), as in step 3 of module M00126.
4. 2,5-Diamino-6-(5'-triphosphoryl-3',4'-trihydroxy-2'-oxopentyl)-amino-4-oxopyrimidine => 7,8-Dihydroneopterin 3'-triphosphate. Reaction R04639 (folE), as in step 4 of module M00126.
5. 7,8-Dihydroneopterin 3'-triphosphate => 6-Carboxy-5,6,7,8-tetrahydropterin. 7,8-Dihydroneopterin 3'-triphosphate + H2O <=> 6-Carboxy-5,6,7,8-tetrahydropterin + Acetaldehyde + Triphosphate (R09959, EC 4.1.2.50). Catalysed by 6-pyruvoyltetrahydropterin/6-carboxytetrahydropterin synthase: ygcM (BRAD3257_8524).
6. 6-Carboxy-5,6,7,8-tetrahydropterin => 7-Carboxy-7-carbaguanine. 6-Carboxy-5,6,7,8-tetrahydropterin <=> 7-Carboxy-7-carbaguanine + Ammonia (R10002, EC 4.3.99.3). Catalysed by 7-carboxy-7-deazaguanine synthase: queE (BRAD3257_6569).
7. 7-Carboxy-7-carbaguanine => 7-Cyano-7-carbaguanine. 2 ATP + Ammonia + 7-Carboxy-7-carbaguanine <=> 2 AMP + 2 Diphosphate + 7-Cyano-7-carbaguanine (R09978, EC 6.3.4.20). Catalysed by 7-cyano-7-deazaguanine synthase: queC (BRAD3257_4520).
8. 7-Cyano-7-carbaguanine => 7-Aminomethyl-7-carbaguanine. 7-Aminomethyl-7-carbaguanine + 2 NADP+ <=> 7-Cyano-7-carbaguanine + 2 NADPH + 2 H+ (R07605, EC 1.7.1.13). Catalysed by 7-cyano-7-deazaguanine reductase: queF (BRAD3257_4246).

[Molybdenum cofactor biosynthesis, GTP => molybdenum cofactor (module M00880, complete in this genome)]
1. GTP => (8S)-3',8-Cyclo-7,8-dihydroguanosine 5'-triphosphate. GTP + S-Adenosyl-L-methionine + Reduced acceptor <=> (8S)-3',8-Cyclo-7,8-dihydroguanosine 5'-triphosphate + 5'-Deoxyadenosine + L-Methionine + Acceptor (R09394, EC 4.1.99.22). Catalysed by GTP 3',8-cyclase: moaA (BRAD3257_5280).
2. (8S)-3',8-Cyclo-7,8-dihydroguanosine 5'-triphosphate => Precursor Z. (8S)-3',8-Cyclo-7,8-dihydroguanosine 5'-triphosphate + H2O <=> Precursor Z + Diphosphate (R11372, EC 4.6.1.17). Catalysed by cyclic pyranopterin monophosphate synthase: moaC (BRAD3257_4233).
3. Precursor Z => Molybdopterin. Precursor Z + 2 Thiocarboxy-[sulfur-carrier protein] <=> Molybdopterin + 2 Sulfur-carrier protein (R09395, EC 2.8.1.12). Catalysed by molybdopterin synthase catalytic subunit: moaE (BRAD3257_1170).
4. Molybdopterin => Adenylated molybdopterin. ATP + Molybdopterin <=> Diphosphate + Adenylated molybdopterin (R09726, EC 2.7.7.75). Catalysed by molybdopterin adenylyltransferase: moaB (BRAD3257_6540).
5. Adenylated molybdopterin => Molybdoenzyme molybdenum cofactor. Adenylated molybdopterin + Molybdate <=> Molybdoenzyme molybdenum cofactor + AMP + H2O (R09735, EC 2.10.1.1). Catalysed by molybdopterin molybdotransferase: moeA (BRAD3257_6931), BRAD3257_6935, BRAD3257_6936, BRAD3257_4225.

[Further reactions]
* GTP => 2,5-Diamino-6-(5-phospho-D-ribosylamino)pyrimidin-4(3H)-one. GTP + 4 H2O <=> Formate + 2,5-Diamino-6-(5-phospho-D-ribosylamino)pyrimidin-4(3H)-one + 2 Orthophosphate (R00425, EC 3.5.4.25). Catalysed by 3,4-dihydroxy 2-butanone 4-phosphate synthase / GTP cyclohydrolase II: ribBA (BRAD3257_6408).
* 7,8-Dihydroneopterin 3'-triphosphate => 6-Pyruvoyltetrahydropterin. 7,8-Dihydroneopterin 3'-triphosphate <=> 6-Pyruvoyltetrahydropterin + Triphosphate (R04286, EC 4.2.3.12). Catalysed by 6-pyruvoyltetrahydropterin/6-carboxytetrahydropterin synthase: ygcM.
* 7,8-Dihydroneopterin => 7,8-Dihydroxanthopterin. 7,8-Dihydroneopterin + Oxygen <=> 7,8-Dihydroxanthopterin + Formate + Glycolaldehyde (R11037, EC 1.13.11.81). Catalysed by 7,8-dihydroneopterin aldolase/epimerase/oxygenase: folB.
* 7,8-Dihydroneopterin <=> 7,8-Dihydromonapterin (R11073, EC 5.1.99.8). Catalysed by 7,8-dihydroneopterin aldolase/epimerase/oxygenase: folB.
* 4-(beta-D-Ribofuranosyl)aniline 5'-phosphate + 6-Hydroxymethyl-7,8-dihydropterin diphosphate => N-[(7,8-Dihydropterin-6-yl)methyl]-4-(beta-D-ribofuranosyl)aniline 5'-phosphate. 6-Hydroxymethyl-7,8-dihydropterin diphosphate + 4-(beta-D-Ribofuranosyl)aniline 5'-phosphate <=> N-[(7,8-Dihydropterin-6-yl)methyl]-4-(beta-D-ribofuranosyl)aniline 5'-phosphate + Diphosphate (R10339, EC 2.5.1.105). Catalysed by 7,8-dihydropterin-6-yl-methyl-4-(beta-D-ribofuranosyl)aminobenzene 5'-phosphate synthase: BRAD3257_8496.
* Dihydrofolate <=> Folate. Dihydrofolate + NAD+ <=> Folate + NADH + H+ (R02235, EC 1.5.1.3). Catalysed by dihydrofolate reductase: dhfrIII.
* Folate => Tetrahydrofolate. Tetrahydrofolate + 2 NAD+ <=> Folate + 2 NADH + 2 H+ (R00937, EC 1.5.1.3). Catalysed by dihydrofolate reductase: dhfrIII.
* Tetrahydrofolate <=> THF-L-glutamate. ATP + Tetrahydrofolate + L-Glutamate <=> ADP + Orthophosphate + THF-L-glutamate (R00942, EC 6.3.2.17). Catalysed by dihydrofolate synthase / folylpolyglutamate synthase: BRAD3257_0083.
* Folate => Tetrahydrofolate. Tetrahydrofolate + 2 NADP+ <=> Folate + 2 NADPH + 2 H+ (R00940, EC 1.5.1.3). Catalysed by dihydrofolate reductase: dhfrIII.
* Dihydrofolate <=> Folate. Dihydrofolate + NADP+ <=> Folate + NADPH + H+ (R02236, EC 1.5.1.3). Catalysed by dihydrofolate reductase: dhfrIII.
* 4a-Hydroxytetrahydrobiopterin => Dihydrobiopterin. 4a-Hydroxytetrahydrobiopterin <=> Dihydrobiopterin + H2O (R04734, EC 4.2.1.96). Catalysed by 4a-hydroxytetrahydrobiopterin dehydratase: BRAD3257_0306.
* 7,8-Dihydrobiopterin => Tetrahydrobiopterin. Tetrahydrobiopterin + NADP+ <=> 7,8-Dihydrobiopterin + NADPH + H+ (R11765, EC 1.5.1.3). Catalysed by dihydrofolate reductase: dhfrIII.
* Molybdoenzyme molybdenum cofactor => Guanylyl molybdenum cofactor. Molybdoenzyme molybdenum cofactor + GTP <=> Guanylyl molybdenum cofactor + Diphosphate (R11581, EC 2.7.7.77). Catalysed by molybdenum cofactor guanylyltransferase: mobA (BRAD3257_6934).
* Molybdoenzyme molybdenum cofactor => Cytidylyl molybdenum cofactor. Molybdoenzyme molybdenum cofactor + CTP <=> Cytidylyl molybdenum cofactor + Diphosphate (R11582, EC 2.7.7.76). Catalysed by molybdenum cofactor cytidylyltransferase: BRAD3257_3449.
* Chorismate => 4-Amino-4-deoxychorismate. Chorismate + L-Glutamine <=> 4-Amino-4-deoxychorismate + L-Glutamate (R01716, EC 2.6.1.85). Catalysed by para-aminobenzoate synthetase component II: pabA (BRAD3257_7037); para-aminobenzoate synthetase component I: pabB (BRAD3257_7036).
* THF-polyglutamate <=> THF-polyglutamate. ATP + THF-polyglutamate(n) + L-Glutamate <=> ADP + Orthophosphate + THF-polyglutamate(n+1) (R04241, EC 6.3.2.17). Catalysed by dihydrofolate synthase / folylpolyglutamate synthase: BRAD3257_0083.

[Modules complete in this genome]
* Tetrahydrofolate biosynthesis, GTP => THF (M00126)
* Molybdenum cofactor biosynthesis, GTP => molybdenum cofactor (M00880)
* PreQ1 biosynthesis, GTP => 7-Aminomethyl-7-deazaguanine (M00988)
